16bestgem Fragilariopsis cylindrus: anandamide biosynthesis I
Organism: Fragilariopsis cylindrus
5 reactions and 17 genes.

- an N-arachidonoyl-phosphatidylethanolamine + H2O -> anandamide + a phosphatidate + H+ in the cytosol. RXN-20502, encoded by (FRACYDRAFT_141573) or (FRACYDRAFT_151604 and FRACYDRAFT_141573) or (FRACYDRAFT_151604).
- a 1-arachidonoyl-2-acyl-sn-glycerol 3-phosphate + H2O -> a 1-arachidonoyl-2-acyl-sn-glycerol + phosphate in the cytosol. RXN-20514, encoded by (FRACYDRAFT_161649 and FRACYDRAFT_149305) or (FRACYDRAFT_140961 and FRACYDRAFT_256838 and FRACYDRAFT_250568) or (FRACYDRAFT_154642) or (FRACYDRAFT_271986 and FRACYDRAFT_141920) or (FRACYDRAFT_208572).
- a 1-arachidonoyl-2-acyl-sn-glycerol + CDP-choline -> a 1-arachidonoyl-2-acyl-sn-glycero-3-phosphocholine + CMP + H+ in the cytosol. RXN-20511, encoded by (FRACYDRAFT_164141) or (FRACYDRAFT_157815) or (FRACYDRAFT_180315) or (FRACYDRAFT_157499).
- H2O + an N-arachidonoyl-2-lysophosphatidylethanolamine -> a 2-lysophosphatidate + anandamide + H+ in the cytosol. RXN-20547, encoded by FRACYDRAFT_227483.
- sn-glycero-3-phospho-N-(arachidonoyl)ethanolamine + H2O -> anandamide + sn-glycerol 3-phosphate + H+ in the cytosol. RXN-20556, encoded by FRACYDRAFT_147959.

Genes: FRACYDRAFT_141573, FRACYDRAFT_151604, FRACYDRAFT_164141, FRACYDRAFT_157815, FRACYDRAFT_180315, FRACYDRAFT_157499, FRACYDRAFT_161649, FRACYDRAFT_149305, FRACYDRAFT_140961, FRACYDRAFT_256838, FRACYDRAFT_250568, FRACYDRAFT_154642, FRACYDRAFT_271986, FRACYDRAFT_141920, FRACYDRAFT_208572, FRACYDRAFT_227483, FRACYDRAFT_147959